Organism: Acer truncatum
Source: MapMan bin assignment (PLAZA 5.0)

Genes assigned to this bin (3):
- Atru.chr1.3689
- Atru.chr3.1972
- Atru.chr3.1982

MapMan bin: Nucleotide metabolism > purines > catabolism > NSH1-NSH2 nucleoside hydrolase heterodimer > component NSH2
Identifier: 6.1.5.3.2
Parent bin: Nucleotide metabolism > purines > catabolism > NSH1-NSH2 nucleoside hydrolase heterodimer
